# RNA processing > pre-mRNA splicing > spliceosome-associated non-snRNP factor activities > splicing factor (SLU7)

Organism: Digitaria exilis
Source: MapMan bin assignment (PLAZA 5.0)

Genes assigned to this bin (4):
- Dexi6A01G0002430
- Dexi6B01G0002350
- Dexi4B01G0015390
- Dexi4A01G0015470

Identifier: 16.2.6.9
Parent bin: RNA processing > pre-mRNA splicing > spliceosome-associated non-snRNP factor activities
